Ubiquinone biosynthesis in Paraphoma chrysanthemicola

Class: Cofactor biosynthesis. Proteins placed by automatic annotation (unreviewed entries).

Member: 2-methoxy-6-polyprenyl-1,4-benzoquinol methylase (EC 2.1.1.201). Genes: COQ5 (FB567DRAFT_573857, A0A8K0QUD0)
  a 2-methoxy-6-(all-trans-polyprenyl)benzene-1,4-diol + S-adenosyl-L-methionine = a 5-methoxy-2-methyl-3-(all-trans-polyprenyl)benzene-1,4-diol + S-adenosyl-L-homocysteine + H(+) [RHEA:28286]
Member: 3-demethylubiquinol 3-O-methyltransferase (EC 2.1.1.64); polyprenyldihydroxybenzoate methyltransferase (EC 2.1.1.114). Genes: COQ3 (FB567DRAFT_515283, A0A8K0W460)
  a 3-demethylubiquinol + S-adenosyl-L-methionine = a ubiquinol + S-adenosyl-L-homocysteine + H(+) [RHEA:44380]
  a 3-demethylubiquinone + S-adenosyl-L-methionine = a ubiquinone + S-adenosyl-L-homocysteine [RHEA:81215]
  a 3,4-dihydroxy-5-(all-trans-polyprenyl)benzoate + S-adenosyl-L-methionine = a 4-hydroxy-3-methoxy-5-(all-trans-polyprenyl)benzoate + S-adenosyl-L-homocysteine + H(+) [RHEA:44452]
Member: 4-hydroxybenzoate polyprenyltransferase (EC 2.5.1.39). Genes: FB567DRAFT_9544 (A0A8K0RGL6)
  an all-trans-polyprenyl diphosphate + 4-hydroxybenzoate = a 4-hydroxy-3-(all-trans-polyprenyl)benzoate + diphosphate [RHEA:44504]
Member: 3-demethoxyubiquinol 3-hydroxylase (EC 1.14.99.60). Genes: COQ7 (FB567DRAFT_514324, A0A8K0RHI0)
  a 5-methoxy-2-methyl-3-(all-trans-polyprenyl)benzene-1,4-diol + AH2 + O2 = a 3-demethylubiquinol + A + H2O [RHEA:50908]
Member: 4-hydroxy-3-methoxy-5-polyprenylbenzoate decarboxylase (EC 4.1.1.130). Genes: COQ4 (FB567DRAFT_534309, A0A8K0VV36)
  a 4-hydroxy-3-methoxy-5-(all-trans-polyprenyl)benzoate + H(+) = a 2-methoxy-6-(all-trans-polyprenyl)phenol + CO2 [RHEA:81179]
Member: 2-methoxy-6-polyprenylphenol 4-hydroxylase (EC 1.14.15.46); 4-hydroxy-3-polyprenylbenzoate 5-hydroxylase (EC 1.14.15.45). Genes: COQ6 (FB567DRAFT_540671, A0A8K0QSQ1)
  a 2-methoxy-6-(all-trans-polyprenyl)phenol + 2 reduced [2Fe-2S]-[ferredoxin] + O2 + 2 H(+) = a 2-methoxy-6-(all-trans-polyprenyl)benzene-1,4-diol + 2 oxidized [2Fe-2S]-[ferredoxin] + H2O [RHEA:81183]
  a 4-hydroxy-3-(all-trans-polyprenyl)benzoate + 2 reduced [2Fe-2S]-[ferredoxin] + O2 + 2 H(+) = a 3,4-dihydroxy-5-(all-trans-polyprenyl)benzoate + 2 oxidized [2Fe-2S]-[ferredoxin] + H2O [RHEA:81195]
Other members. Genes: FB567DRAFT_110096 (A0A8K0QYT4)
